One subsystem of AGORA2 Bacillus atrophaeus Detrick 3, a genome-scale metabolic model of Bacillus atrophaeus Detrick 3, version 2.01: 9 reactions and 21 genes.

1. 3-Hydroxyisobutyryl-Coenzyme A Hydrolase, EC 3.1.2.4
   3-hydroxypropanoyl-CoA(4-) + Water → 3-hydroxypropionate + Coenzyme A + proton  (cytosol)
   Genes: BATRDET3_RS17920 or WP_003327702.1 or BATRDET3_RS17915

2. Aminobutyraldehyde Dehydrogenase, EC 1.2.1.-, 1.2.1.19, 1.2.1.3
   4-Aminobutanal + Water + Nicotinamide adenine dinucleotide → 4-Aminobutanoate + 2 proton + Nicotinamide adenine dinucleotide - reduced  (cytosol)
   Genes: (WP_003328354.1 or BATRDET3_RS08905 or WP_003326192.1 or WP_003327962.1 or BATRDET3_RS19530 or BATRDET3_RS10905 or BATRDET3_RS04295 or WP_003326441.1) or (BATRDET3_RS14730 or WP_003328886.1)

3. 4-Aminobutyraldehyde:nad[c]+ oxidoreductase, EC 1.2.1.3
   4-Aminobutanal + Water + Nicotinamide adenine dinucleotide phosphate ⇌ 4-Aminobutanoate + 2 proton + Nicotinamide adenine dinucleotide phosphate - reduced  (cytosol)
   Genes: WP_003326192.1 or BATRDET3_RS08905 or WP_003328354.1 or WP_003326441.1 or BATRDET3_RS04295 or BATRDET3_RS10905 or BATRDET3_RS19530 or WP_003327962.1

4. Aspartate 1-Decarboxylase, EC 4.1.1.11, 4.1.1.15
   L-aspartate + proton → beta-alanine + Carbon dioxide  (cytosol)
   Genes: 720558.3.223.peg

5. B-alanine-pyruvate aminotransferase, EC 2.6.1.18
   beta-alanine + Pyruvate ⇌ L-alanine + 3-oxopropanoate  (cytosol)
   Genes: WP_003327785.1

6. N-(D-1-carboxyethyl)-beta-alanine:NAD+ oxidoreductase(beta-alanine-forming)
   beta-Alanopine + Water + Nicotinamide adenine dinucleotide ⇌ beta-alanine + proton + Nicotinamide adenine dinucleotide - reduced + Pyruvate  (cytosol)
   Genes: BATRDET3_RS03910 or WP_003325705.1

7. N-Acetyl-beta-alanine amidohydrolase
   Water + N-Acetyl-beta-alanine ⇌ Acetate + beta-alanine  (cytosol)
   Genes: BATRDET3_RS05545 or WP_003326767.1

8. beta-Alanyl-CoA cmmonia-lyase
   beta-Alanyl-CoA ⇌ proton + Ammonium + acryloyl-CoA(4-)  (cytosol)
   Genes: WP_003325089.1 or BATRDET3_RS12215

9. Beta-Aminopropion Aldehyde:NAD+ Oxidoreductase
   beta-Aminopropion aldehyde + Water + Nicotinamide adenine dinucleotide → beta-alanine + 2 proton + Nicotinamide adenine dinucleotide - reduced  (cytosol)
   Genes: BATRDET3_RS08905 or WP_003328354.1 or WP_003326192.1 or WP_003327962.1 or BATRDET3_RS10905 or BATRDET3_RS19530 or WP_003326441.1 or BATRDET3_RS04295

Genes: BATRDET3_RS17920, WP_003327702.1, BATRDET3_RS17915, WP_003328354.1, BATRDET3_RS08905, WP_003326192.1, WP_003327962.1, BATRDET3_RS19530, BATRDET3_RS10905, BATRDET3_RS04295, WP_003326441.1, BATRDET3_RS14730, WP_003328886.1, WP_003327785.1, 720558.3.223.peg, WP_003325089.1, BATRDET3_RS12215, BATRDET3_RS03910, WP_003325705.1, BATRDET3_RS05545, WP_003326767.1

Subsystem: Beta-alanine metabolism